Isoprenoid biosynthesis in Cupriavidus necator N-1

Genome GCF_000219215.1 (Betaproteobacteria); 11 of 18 orthologous groups present.

- GlpA, Glycerol-3-phosphate dehydrogenase (COG0578; EC 1.1.5.3): CNE_RS11645 (WP_013957322.1, 534 aa), CNE_RS23795 (WP_013952839.1, 559 aa)
  a quinone + sn-glycerol 3-phosphate = dihydroxyacetone phosphate + a quinol
- GpsA, Glycerol-3-phosphate dehydrogenase (COG0240; EC 1.1.1.94): CNE_RS01735 (WP_013955431.1, 338 aa)
  (1) sn-glycerol 3-phosphate + NAD(+) = dihydroxyacetone phosphate + NADH + H(+). (2) sn-glycerol 3-phosphate + NADP(+) = dihydroxyacetone phosphate + NADPH + H(+)
- Idi, Isopentenyldiphosphate isomerase (COG1443; EC 5.3.3.2): CNE_RS11635 (WP_013957320.1, 295 aa)
  isopentenyl diphosphate = dimethylallyl diphosphate
- LldD, Isopentenyl-diphosphate delta-isomerase (COG1304; EC 5.3.3.2): CNE_RS26660 (WP_049800679.1, 406 aa), CNE_RS26795 (WP_013953430.1, 385 aa), CNE_RS31230 (WP_148271799.1, 423 aa), CNE_RS34425 (WP_041229076.1, 384 aa)
  isopentenyl diphosphate = dimethylallyl diphosphate
- Dxr, 1-deoxy-D-xylulose 5-phosphate reductoisomerase (COG0743; EC 1.1.1.267): CNE_RS09660 (WP_013956955.1, 393 aa)
  2-C-methyl-D-erythritol 4-phosphate + NADP(+) = 1-deoxy-D-xylulose 5-phosphate + NADPH + H(+)
- IspA, Geranylgeranyl pyrophosphate synthase (COG0142; EC 2.5.1.10): CNE_RS12795 (WP_013957532.1, 294 aa), CNE_RS15575 (WP_049800579.1, 309 aa)
  isopentenyl diphosphate + (2E)-geranyl diphosphate = (2E,6E)-farnesyl diphosphate + diphosphate
- IspD, 2-C-methyl-D-erythritol 4-phosphate cytidylyltransferase (COG1211; EC 2.7.7.60): CNE_RS07215 (WP_013956467.1, 270 aa)
  2-C-methyl-D-erythritol 4-phosphate + CTP + H(+) = 4-CDP-2-C-methyl-D-erythritol + diphosphate
- IspE, 4-diphosphocytidyl-2-C-methyl-D-erythritol 2-phosphate synthase (COG1947; EC 2.7.1.148): CNE_RS01920 (WP_013955464.1, 292 aa)
  4-CDP-2-C-methyl-D-erythritol + ATP = 4-CDP-2-C-methyl-D-erythritol 2-phosphate + ADP + H(+)
- IspF, 2-C-methyl-D-erythritol 2,4-cyclodiphosphate synthase (COG0245; EC 4.6.1.12): CNE_RS07220 (WP_013956468.1, 169 aa)
  4-CDP-2-C-methyl-D-erythritol 2-phosphate = 2-C-methyl-D-erythritol 2,4-cyclic diphosphate + CMP
- IspG, 4-hydroxy-3-methylbut-2-enyl diphosphate synthase IspG/GcpE (COG0821; EC 1.17.7.1;EC 1.17.7.3): CNE_RS11065 (WP_013957219.1, 430 aa)
  (2E)-4-hydroxy-3-methylbut-2-enyl diphosphate + 2 oxidized [2Fe-2S]-[ferredoxin] + H2O = 2-C-methyl-D-erythritol 2,4-cyclic diphosphate + 2 reduced [2Fe-2S]-[ferredoxin] + H(+); (2E)-4-hydroxy-3-methylbut-2-enyl diphosphate + oxidized [flavodoxin] + H2O + 2 H(+) = 2-C-methyl-D-erythritol 2,4-cyclic diphosphate + reduced [flavodoxin]
- IspH, 4-Hydroxy-3-methylbut-2-enyl diphosphate reductase IspH (COG0761; EC 1.17.7.4): CNE_RS14565 (WP_013957867.1, 321 aa), CNE_RS28580 (WP_013953779.1, 337 aa)
  (1) isopentenyl diphosphate + 2 oxidized [2Fe-2S]-[ferredoxin] + H2O = (2E)-4-hydroxy-3-methylbut-2-enyl diphosphate + 2 reduced [2Fe-2S]-[ferredoxin] + 2 H(+). (2) dimethylallyl diphosphate + 2 oxidized [2Fe-2S]-[ferredoxin] + H2O = (2E)-4-hydroxy-3-methylbut-2-enyl diphosphate + 2 reduced [2Fe-2S]-[ferredoxin] + 2 H(+)
Not found in this genome: DAK1 (COG2376), GldA (COG0371), PksG (COG3425), HMG1 (COG1257), ERG12 (COG1577), ERG8 (COG3890), MVD1 (COG3407)
